Organism: Jiella endophytica. Proteins placed by automatic annotation (unreviewed entries).

Sub-pathway: xanthine from guanine
Step 1 of 1: guanine deaminase (EC 3.5.4.3). Genes: guaD (E3C22_15630, A0A4Y8RHW9)
  guanine + H2O + H(+) = xanthine + NH4(+) [RHEA:14665]

Pathway: guanine degradation (purine metabolism) in Jiella endophytica.
